AMP biosynthesis via salvage pathway in SAR86 cluster bacterium SAR86E

Class: Purine metabolism. Proteins placed by automatic annotation (unreviewed entries).

Sub-pathway: AMP from ADP
Step 1 of 1: adenylate kinase (EC 2.7.4.3). Genes: adk (B273_1396, K6FCF1)
  AMP + ATP = 2 ADP [RHEA:12973]
